# Coenzyme metabolism > thiamine pyrophosphate biosynthesis > thiamine diphosphokinase

Organism: Lupinus albus
Source: MapMan bin assignment (PLAZA 5.0)

Genes assigned to this bin (1):
- Lalb_Chr18g0047081

Identifier: 7.2.3
Parent bin: Coenzyme metabolism > thiamine pyrophosphate biosynthesis
